Organism: Sequoiadendron giganteum
Source: MapMan bin assignment (PLAZA 5.0)

Genes assigned to this bin (1):
- SEGI_09246

MapMan bin: Protein homeostasis > ubiquitin-proteasome system > 26S proteasome > 19S regulatory particle > ATPase components > regulatory component RPT4
Identifier: 19.2.5.2.1.4
Parent bin: Protein homeostasis > ubiquitin-proteasome system > 26S proteasome > 19S regulatory particle > ATPase components
